Protein homeostasis > proteolysis > serine-type peptidase activities > S28-class serine carboxypeptidase
Chenopodium quinoa, MapMan bin assignment (MapMan store resource 546)

Identifier: 19.4.2.7
Parent bin: Protein homeostasis > proteolysis > serine-type peptidase activities

Genes assigned to this bin (10):
aur62022351-ra, aur62032978-ra, aur62043233-ra, aur62007976-ra, aur62003154-ra, aur62028495-ra, aur62034256-ra, aur62007654-ra, aur62006249-ra, aur62029380-ra
